Organism: Lactuca sativa
Source: MapMan bin assignment (PLAZA 5.0)

Genes assigned to this bin (6):
Lsat_1_v5_gn_8_69720, Lsat_1_v5_gn_5_79940, Lsat_1_v5_gn_5_20981, Lsat_1_v5_gn_5_81821, Lsat_1_v5_gn_1_112361, Lsat_1_v5_gn_7_57100

MapMan bin: Solute transport > carrier-mediated transport > MFS superfamily > OCT family > nicotinate transporter (NiaP)
Identifier: 24.2.2.3.1
Parent bin: Solute transport > carrier-mediated transport > MFS superfamily > OCT family
